One subsystem of Photobacterium_sp__A22_bc66__testmultiplegenomes_RAST_fbamodel_SEED_model (TheMEMOLab/SalmonMicrobialGenomeAtlas_SMGA), a genome-scale metabolic model of Photobacterium sp.: 13 reactions and 10 genes.
The model file names no subsystems; reactions are grouped by the subsystem or pathway that their identifiers have in BiGG, VMH, KEGG or MetaCyc, so a group may be only a fragment of its pathway.

1. rxn03012, EC 3.5.99.-
   L-2-Amino-6-oxopimelate → H2O + H+ + tetrahydrodipicolinate  (cytosol_0)
   Genes: unknown gene

2. Succinyl CoA 2 3 4 5 tetrahydropyridine 2 6 dicarboxylate N succinyltransferase, EC 2.3.1.117
   H2O + Succinyl-CoA + tetrahydrodipicolinate → CoA + N-Succinyl-L-2-amino-6-oxopimelate  (cytosol_0)
   Genes: Photobacterium_sp._A22_bc66__testmultiplegenomes.RAST.CDS.963

3. N Succinyl L 2 6 diaminoheptanedioate 2 oxoglutarate amino transferase, EC 2.6.1.17
   L-Glutamate + N-Succinyl-L-2-amino-6-oxopimelate → N-Succinyl-L-2,6-diaminopimelate + 2-Oxoglutarate  (cytosol_0)
   Genes: unknown gene

4. N6 L 1 3 Dicarboxypropyl L lysine NAD plus oxidoreductase L lysine forming, EC 1.5.1.7
   H2O + NAD + Saccharopine ⇌ NADH + 2-Oxoglutarate + L-Lysine + H+  (cytosol_0)
   Genes: Photobacterium_sp._A22_bc66__testmultiplegenomes.RAST.CDS.4070 or Photobacterium_sp._A22_bc66__testmultiplegenomes.RAST.CDS.4069

5. N-Succinyl-LL-2,6-diaminoheptanedioate amidohydrolase, EC 3.5.1.18
   H2O + N-Succinyl-L-2,6-diaminopimelate ⇌ Succinate + LL-2,6-Diaminopimelate  (cytosol_0)
   Genes: Photobacterium_sp._A22_bc66__testmultiplegenomes.RAST.CDS.3176

6. LL-2,6-Diaminoheptanedioate 2-epimerase, EC 5.1.1.7
   LL-2,6-Diaminopimelate ⇌ meso-2,6-Diaminopimelate  (cytosol_0)
   Genes: Photobacterium_sp._A22_bc66__testmultiplegenomes.RAST.CDS.289

7. UDP N acetylmuramoyl L alanyl D glutamate L meso 2 6 diaminoheptanedioate gamma ligase ADP forming, EC 6.3.2.13
   ATP + meso-2,6-Diaminopimelate + UDP-N-acetylmuramoyl-L-alanyl-D-glutamate → ADP + Phosphate + H+ + UDP-N-acetylmuramoyl-L-alanyl-D-gamma-glutamyl-meso-2-6-diaminopimelate  (cytosol_0)
   Genes: Photobacterium_sp._A22_bc66__testmultiplegenomes.RAST.CDS.779

8. UDP N acetylmuramoyl L alanyl D glutamyl meso 2 6 diaminoheptanedioate D alanyl D alanine ligaseADP forming, EC 6.3.2.10, 6.3.2.15
   ATP + Ala-Ala + UDP-N-acetylmuramoyl-L-alanyl-D-gamma-glutamyl-meso-2-6-diaminopimelate → ADP + Phosphate + H+ + UDP-N-acetylmuramoyl-L-alanyl-D-glutamyl-6-carboxy-L-lysyl-D-alanyl- D-alanine  (cytosol_0)
   Genes: Photobacterium_sp._A22_bc66__testmultiplegenomes.RAST.CDS.780

9. meso 2 6 diaminoheptanedioate carboxy lyase L lysine forming, EC 4.1.1.20
   H+ + meso-2,6-Diaminopimelate → CO2 + L-Lysine  (cytosol_0)
   Genes: Photobacterium_sp._A22_bc66__testmultiplegenomes.RAST.CDS.290

10. 2,3,4,5-Tetrahydrodipicolinate:NADP+ oxidoreductase, EC 1.3.1.26
   NADP + tetrahydrodipicolinate ⇌ NADPH + H+ + Dihydrodipicolinate  (cytosol_0)
   Genes: Photobacterium_sp._A22_bc66__testmultiplegenomes.RAST.CDS.3396

11. 2,3,4,5-tetrahydrodipicolinate:NADP+ 4-oxidoreductase
   H2O + NADP + tetrahydrodipicolinate ⇌ NADPH + H+ + (2S,4S)-4-Hydroxy-2,3,4,5-tetrahydrodipicolinate  (cytosol_0)
   Genes: Photobacterium_sp._A22_bc66__testmultiplegenomes.RAST.CDS.3396

12. L-aspartate-4-semialdehyde hydro-lyase [adding pyruvate and cyclizing; (2S,4S)-4-hydroxy-2,3,4,5-tetrahydrodipicolinate-forming], EC 4.3.3.7
   Pyruvate + L-Aspartate4-semialdehyde ⇌ H2O + H+ + (2S,4S)-4-Hydroxy-2,3,4,5-tetrahydrodipicolinate  (cytosol_0)
   Genes: Photobacterium_sp._A22_bc66__testmultiplegenomes.RAST.CDS.1066

13. 2,3,4,5-tetrahydrodipicolinate:NAD+ 4-oxidoreductase, EC 1.17.1.8
   H2O + NAD + tetrahydrodipicolinate ⇌ NADH + H+ + (2S,4S)-4-Hydroxy-2,3,4,5-tetrahydrodipicolinate  (cytosol_0)
   Genes: Photobacterium_sp._A22_bc66__testmultiplegenomes.RAST.CDS.3396

Genes: Photobacterium_sp._A22_bc66__testmultiplegenomes.RAST.CDS.289, Photobacterium_sp._A22_bc66__testmultiplegenomes.RAST.CDS.779, Photobacterium_sp._A22_bc66__testmultiplegenomes.RAST.CDS.290, Photobacterium_sp._A22_bc66__testmultiplegenomes.RAST.CDS.4070, Photobacterium_sp._A22_bc66__testmultiplegenomes.RAST.CDS.4069, Photobacterium_sp._A22_bc66__testmultiplegenomes.RAST.CDS.780, Photobacterium_sp._A22_bc66__testmultiplegenomes.RAST.CDS.963, Photobacterium_sp._A22_bc66__testmultiplegenomes.RAST.CDS.3396, Photobacterium_sp._A22_bc66__testmultiplegenomes.RAST.CDS.3176, Photobacterium_sp._A22_bc66__testmultiplegenomes.RAST.CDS.1066

Subsystem: Lysine biosynthesis